Phospholipase C-mediated cascade; FGFR4

Organism: Canis familiaris
Source: Reactome R-CFA-5654228

Inferred computationally, by protein orthology, from the curated human pathway; names of forms and residue numbers follow that pathway's proteins.

PMID: 15863030, 1656221, 10579907

Part of: Downstream signaling of activated FGFR4

Steps in order:

1. Activated FGFR4 binds PLCG1
PIP3 + Activated FGFR4 + PLCG1 → activated FGFR4:PLCG1
Compartment: plasma membrane
Where:
  PIP3 = 1-phosphatidyl-1D-myo-inositol 3,4,5-trisphosphate(7-)
  Activated FGFR4 = any of Activated FGFR4 homodimer, Activated FGFR4 bound to FGF19:BetaKlotho
  Activated FGFR4 homodimer = complex of 2 FGFR4-binding FGFs, 2 p-5Y-FGFR4, HS
  FGFR4-binding FGFs = any of FGF1, FGF2(143-288) homologue A0A8I3NHF3, FGF4, FGF6, FGF8-1, FGF9, FGF16, FGF17-1, FGF18, FGF19, FGF20, GalNAc-T178-FGF23(25-251)
  GalNAc-T178-FGF23(25-251): with O-(N-acetylamino)galactosyl-L-threonine at 178
  p-5Y-FGFR4: with O4'-phospho-L-tyrosine at 643, O4'-phospho-L-tyrosine at 642, O4'-phospho-L-tyrosine at 719, O4'-phospho-L-tyrosine at 754, O4'-phospho-L-tyrosine at 764
  HS = heparan sulfate
  Activated FGFR4 bound to FGF19:BetaKlotho = complex of 2 p-5Y-FGFR4, 2 KLB, 2 FGF19
  activated FGFR4:PLCG1 = complex of PIP3, Activated FGFR4, PLCG1
PMID: 16844695, 9430633, 1656221, 10652257
Follows, from another pathway: Autocatalytic phosphorylation of FGFR4 (in FGFR4 ligand binding and activation); Autocatalytic phosphorylation of BetaKlotho-bound FGFR4 (in betaKlotho-mediated ligand binding)
Next: step 2

2. Activated FGFR4 phosphorylates PLCG1
4 ATP [cytosol] + activated FGFR4:PLCG1 [plasma membrane] → activated FGFR4:p-4Y-PLCG1 [plasma membrane] + 4 ADP [cytosol]
Catalyst: activated FGFR4:PLCG1 [plasma membrane], protein tyrosine kinase activity (EC 2.7.10.2)
Where:
  activated FGFR4:p-4Y-PLCG1 = complex of Activated FGFR4, p-4Y-PLCG1
  p-4Y-PLCG1: with O4'-phospho-L-tyrosine at 472, O4'-phospho-L-tyrosine at 771, O4'-phospho-L-tyrosine at 783, O4'-phospho-L-tyrosine at 1253
PMID: 10579907
Next: step 3

3. p-4Y-PLCG1 dissociates from activated FGFR4
activated FGFR4:p-4Y-PLCG1 → Activated FGFR4 + p-4Y-PLCG1
Compartment: plasma membrane
PMID: 10579907

Participating genes (15): A0A8I3NHF3, FGF1, FGF16, FGF17, FGF18, FGF19, FGF20, FGF23, FGF4, FGF6, FGF8, FGF9, FGFR4, KLB, PLCG1